Pyridoxal 5'-phosphate salvage in Zygotorulaspora mrakii

Class: Cofactor metabolism. Proteins placed by automatic annotation (unreviewed entries).

Sub-pathway: pyridoxal 5'-phosphate from pyridoxine 5'-phosphate
Step 1 of 1: pyridoxal 5'-phosphate synthase (EC 1.4.3.5). Genes: HG535_0C02020 (A0A7H9B036)
  pyridoxine 5'-phosphate + O2 = pyridoxal 5'-phosphate + H2O2 [RHEA:15149]
  pyridoxamine 5'-phosphate + O2 + H2O = pyridoxal 5'-phosphate + H2O2 + NH4(+) [RHEA:15817]
